Glycine biosynthesis in Pseudohongiella spirulinae

Class: Amino-acid biosynthesis. Proteins placed by automatic annotation (unreviewed entries).

Sub-pathway: glycine from L-serine
Step 1 of 1: glycine hydroxymethyltransferase (EC 2.1.2.1). Genes: glyA (PS2015_722, A0A0S2KAS7)
  (6R)-5,10-methylene-5,6,7,8-tetrahydrofolate + glycine + H2O = (6S)-5,6,7,8-tetrahydrofolate + L-serine [RHEA:15481]
